Entner-Doudoroff pathway in Limihaloglobus sulfuriphilus SM-Chi-D1

Genome GCF_001999965.1 (Planctomycetota); 1 of 1 orthologous groups present.

- Eda, 2-keto-3-deoxy-6-phosphogluconate aldolase (COG0800; EC 4.1.2.14): SMSP2_RS00605 (WP_146682094.1, 218 aa), SMSP2_RS06525 (WP_146683186.1, 224 aa)
